IMP biosynthesis via salvage pathway in Vibrio casei

Class: Purine metabolism. Proteins placed by automatic annotation (unreviewed entries).

Sub-pathway: IMP from hypoxanthine
Step 1 of 1: hypoxanthine phosphoribosyltransferase (EC 2.4.2.8). Genes: hpt (CIK83_02185, A0A368LL53)
  GMP + diphosphate = guanine + 5-phospho-alpha-D-ribose 1-diphosphate [RHEA:25424]
  IMP + diphosphate = hypoxanthine + 5-phospho-alpha-D-ribose 1-diphosphate [RHEA:17973]

Sub-pathway: IMP from inosine
Step 1 of 1: inosine kinase (EC 2.7.1.73). Genes: gsk (CIK83_04915, A0A368LME4)
  inosine + ATP = IMP + ADP + H(+) [RHEA:21140]
  guanosine + ATP = GMP + ADP + H(+) [RHEA:27710]
